# RNA processing > RNA surveillance > exosome complex > EXO9 core complex > component CSL4

Organism: Micromonas commoda
Source: MapMan bin assignment (PLAZA 5.0)

Genes assigned to this bin (1):
- MCO11G401

Identifier: 16.4.1.1.8
Parent bin: RNA processing > RNA surveillance > exosome complex > EXO9 core complex
